JNK (c-Jun kinases) phosphorylation and activation mediated by activated human TAK1

Organism: Sus scrofa
Source: Reactome R-SSC-450321; GO: JNK cascade (GO:0007254)

Inferred computationally, by protein orthology, from the curated human pathway; names of forms and residue numbers follow that pathway's proteins.

Part of: MAP kinase activation

PMID: 15837794, 26988982, 13130464, 16937364, 9851932, 8177321, 11460167

Steps in order:

1. Activated TAK1 phosphorylates MKK4/MKK7
Inputs: MAP2K4 + 2 ATP
Outputs: 2 ADP + p-S257,T261-MAP2K4
Location: cytosol
Catalyst: Activated TAK complexes, protein serine/threonine kinase activity (active unit: p-T184,T187-MAP3K7) (EC 2.7.11.-)
Where:
  p-S257,T261-MAP2K4: with O-phospho-L-serine at 257, O-phospho-L-threonine at 261
  Activated TAK complexes = any of hp-IRAK1:K63polyUboligo-TRAF6:Activated TAK1 complex, PAMP:NOD oligomer:K63-polyUb-RIP2:NEMO:activated TAK1 complex, K63pUb-TRAF6:TAB1:TAB2,TAB3:free pUb:p-T-TAK1, p-IRAK2:K63-linked pUb oligo-TRAF6:free K63-linked pUb:p-TAK1complex
  hp-IRAK1:K63polyUboligo-TRAF6:Activated TAK1 complex = complex of hp-IRAK1:3xK63-polyUb-TRAF6:3xUBE2N:UBE2V1, TAK1 complex
  hp-IRAK1:3xK63-polyUb-TRAF6:3xUBE2N:UBE2V1 = complex of hp-IRAK1:K63polyUb-TRAF6, 3 UBE2N:UBE2V1, 2 K63polyUb-TRAF6
  hp-IRAK1:K63polyUb-TRAF6 = complex of p-2S,S376,T,T209,T387-IRAK1, K63polyUb-TRAF6
  p-2S,S376,T,T209,T387-IRAK1: with O-phospho-L-threonine at 387, O-phospho-L-serine at 376, O-phospho-L-threonine at 209, 2 x O-phospho-L-serine, O-phospho-L-threonine
  K63polyUb-TRAF6: with ubiquitinylated lysine at 124
  UBE2N:UBE2V1 = complex of UBE2N, UBE2V1
  TAK1 complex = complex of TAB1, MAP3K7, TAB2,TAB3
  TAB2,TAB3 = any of TAB2, TAB3
  PAMP:NOD oligomer:K63-polyUb-RIP2:NEMO:activated TAK1 complex = complex of TAK1 complex, PAMP:NOD oligomer:K63-polyUb-RIP2:NEMO
  PAMP:NOD oligomer:K63-polyUb-RIP2:NEMO = complex of IKBKG, PAMP:NOD oligomer:K63-Ub-RIP2
  PAMP:NOD oligomer:K63-Ub-RIP2 = complex of Ghost homologue of PAMP:NOD oligomer, 6 Ub-209-RIPK2
  Ub-209-RIPK2: with ubiquitinylated lysine at 209
  K63pUb-TRAF6:TAB1:TAB2,TAB3:free pUb:p-T-TAK1 = complex of 2 p-T184,T187-MAP3K7, 2 TAB1, 2 K63polyUb, 2 TAB2,TAB3, K63polyUb-TRAF6
  p-T184,T187-MAP3K7: with O-phospho-L-threonine at 184, O-phospho-L-threonine at 187
  p-IRAK2:K63-linked pUb oligo-TRAF6:free K63-linked pUb:p-TAK1complex = complex of 3 p-T184,T187-MAP3K7, 3 K63polyUb, p-IRAK2:K63-linked pUb oligo-TRAF6
  p-IRAK2:K63-linked pUb oligo-TRAF6 = complex of p-IRAK2, 3 K63polyUb-TRAF6
  p-IRAK2: with phosphorylated residue
PMID: 15837794, 17875933, 8533096, 16186825
Follows, from another pathway: Auto phosphorylation of TAK1 bound to p-IRAK2:pUb oligo-TRAF6: free K63 pUb:TAB1:TAB2/TAB3 (in IRAK2 mediated activation of TAK1 complex); Activation of TAK1 complex bound to activated TLR4 complex (in TRAF6-mediated induction of TAK1 complex within TLR4 complex)
Leads to: step 2

2. Phosphorylation of human JNKs by activated MKK4/MKK7
Inputs: 2 ATP + MAPK8,9,10
Outputs: 2 ADP + phosphorylated JNKs: MAPK8_MAPK9_MAPK10
Location: cytosol
Catalyst: p-S257,T261-MAP2K4, JUN kinase kinase activity (EC 2.7.12.2)
Where:
  MAPK8,9,10 = any of MAPK8, MAPK9, MAPK10
  phosphorylated JNKs: MAPK8_MAPK9_MAPK10 = any of phospho-MAPK8, phospho-MAPK9, phospho-MAPK10
  phospho-MAPK8: with O-phospho-L-threonine, O4'-phospho-L-tyrosine
  phospho-MAPK9: with O-phospho-L-threonine at 183, O4'-phospho-L-tyrosine at 185
  phospho-MAPK10: with O-phospho-L-threonine at 221, O4'-phospho-L-tyrosine at 223
PMID: 18713996, 17875933, 9162092, 13130464, 11062067, 16186825
Leads to: step 3

3. Activated human JNKs migrate to nucleoplasm
Inputs: phosphorylated JNKs: MAPK8_MAPK9_MAPK10 [cytosol]
Outputs: Phosphorylated JNKs: MAPK8, MAPK9, MAPK10 [nucleoplasm]
Where:
  Phosphorylated JNKs: MAPK8, MAPK9, MAPK10 = any of phospho-MAPK8, phospho-MAPK9, phospho-MAPK10
PMID: 12193592, 13130464, 9195981
Leads on, in another pathway, to: Phosphorylated MAPKs phosphorylate ATF-2 (in Activation of the AP-1 family of transcription factors); Activated JNKs phosphorylate c-JUN (in Activation of the AP-1 family of transcription factors)

Members (15): A0A5G2QZC6, IKBKG, IRAK1, IRAK2, MAP2K4, MAP3K7, MAPK10, MAPK8, MAPK9, RIPK2, TAB1, TAB2, TAB3, TRAF6, UBE2V1